Organism: Oropetium thomaeum
Source: MapMan bin assignment (PLAZA 5.0)

HRD1 E3 ligase complex (8):
Ot_Chr2_g15779 Ot_Chr2_gn32416 Ot_Chr3_g18835 Ot_Chr4_g00753 Ot_Chr4_g07550 Ot_Chr5_g04882 Ot_Chr6_g01625 Ot_Chr7_g16508

Substrate extraction (3):
Ot_Chr6_gn36867, Ot_Chr5_g03162, Ot_Chr4_g23555

Substrate processing (4):
Ot_Chr4_g25141 Ot_Chr7_g22469 Ot_Chr7_g13391 Ot_Chr9_g14647

Delivery to (7):
Ot_Chr4_g22643, Ot_Chr2_g16035, Ot_Chr1_g18384, Ot_Chr1_gn31038, Ot_Chr9_g02266, Ot_Chr1_g18506, Ot_Chr2_g06030

MapMan bin: Protein homeostasis > ubiquitin-proteasome system > membrane-associated protein degradation > ER-associated protein degradation (ERAD)
Identifier: 19.2.4.2
Parent bin: Protein homeostasis > ubiquitin-proteasome system > membrane-associated protein degradation
Child terms with annotated genes: Protein homeostasis > ubiquitin-proteasome system > membrane-associated protein degradation > ER-associated protein degradation (ERAD) > HRD1 E3 ubiquitin ligase complex (8); Protein homeostasis > ubiquitin-proteasome system > membrane-associated protein degradation > ER-associated protein degradation (ERAD) > substrate extraction (3); Protein homeostasis > ubiquitin-proteasome system > membrane-associated protein degradation > ER-associated protein degradation (ERAD) > substrate processing (4); Protein homeostasis > ubiquitin-proteasome system > membrane-associated protein degradation > ER-associated protein degradation (ERAD) > delivery to proteasome (7)
